Xam_void_CSM_workspace (davidoctaviobotero/Xpm_metabolic_model): Fatty acid biosynthesis
Organism: Xanthomonas phaseoli pv. manihotis str. CIO151
3 reactions and 11 genes.
The model file names no subsystems; reactions are grouped by the subsystem or pathway that their identifiers have in BiGG, VMH, KEGG or MetaCyc, so a group may be only a fragment of its pathway.

1. Fatty acyl ACP synthase  n C140ACP   mitochondrial (FAS140ACPm)
   H2O + CO2 + 2 NADP+ + ACP + Myristoyl-ACP (n-C14:0ACP) => 2 H+ + 2 NADPH + Malonyl-[acyl-carrier protein] + Dodecanoyl-ACP (n-C12:0ACP)  (cytosol)
   Genes: unknown gene

2. dodecanoyl-[acyl-carrier-protein]:malonyl-[acyl-carrier-protein] (rxn05345_c0), EC 2.3.1.179, 2.3.1.180, 2.3.1.41
   Malonyl-[acyl-carrier protein] + Dodecanoyl-ACP (n-C12:0ACP) => CO2 + ACP + 3-Oxotetradecanoyl-[acyl-carrier protein]  (cytosol)
   Genes: ((1185660.4.peg.1140 or 1185660.4.peg.2283) and 1185660.4.peg.1145) or 1185660.4.peg.3695

3. (3R)-3-Hydroxytetradecanoyl-[acyl-carrier-protein]:NADP+ (rxn05342_c0), EC 1.1.1.100, 2.3.1.85, 2.3.1.86
   NADPH + 3-Oxotetradecanoyl-[acyl-carrier protein] <=> NADP+ + (R)-3-Hydroxytetradecanoyl-[acyl-carrier protein]  (cytosol)
   Genes: 1185660.4.peg.3578 or 1185660.4.peg.1143 or 1185660.4.peg.4522 or 1185660.4.peg.401 or 1185660.4.peg.409 or 1185660.4.peg.1112 or 1185660.4.peg.3753

Genes: 1185660.4.peg.3578, 1185660.4.peg.1143, 1185660.4.peg.4522, 1185660.4.peg.401, 1185660.4.peg.409, 1185660.4.peg.1112, 1185660.4.peg.3753, 1185660.4.peg.1140, 1185660.4.peg.2283, 1185660.4.peg.1145, 1185660.4.peg.3695